Pathway: Valine, leucine and isoleucine degradation - Candidatus Methylopumilus turicensis
KEGG pathway mbac00280
Organism: Candidatus Methylopumilus turicensis (Prokaryotes > Bacteria > Betaproteobacteria > Methylopumilus)
Projected from a reference pathway through KEGG orthologs, so not all of it need apply to this organism.
Class: Metabolism > Amino acid metabolism

Reactions:
- L-Leucine <=> 4-Methyl-2-oxopentanoate. L-Leucine + 2-Oxoglutarate <=> 4-Methyl-2-oxopentanoate + L-Glutamate (R01090, EC 2.6.1.42). Catalysed by branched-chain amino acid aminotransferase: ilvE (BN1209_1366).
- Enzyme N6-(dihydrolipoyl)lysine => Enzyme N6-(lipoyl)lysine. Enzyme N6-(dihydrolipoyl)lysine + NAD+ <=> Enzyme N6-(lipoyl)lysine + NADH + H+ (R07618, EC 1.8.1.4). Catalysed by dihydrolipoyl dehydrogenase: BN1209_1271.
- L-Valine <=> 3-Methyl-2-oxobutanoic acid. L-Valine + 2-Oxoglutarate <=> 3-Methyl-2-oxobutanoic acid + L-Glutamate (R01214, EC 2.6.1.42). Catalysed by branched-chain amino acid aminotransferase: ilvE.
- L-Isoleucine <=> (S)-3-Methyl-2-oxopentanoic acid. L-Isoleucine + 2-Oxoglutarate <=> (S)-3-Methyl-2-oxopentanoic acid + L-Glutamate (R02199, EC 2.6.1.42). Catalysed by branched-chain amino acid aminotransferase: ilvE.
- L-3-Aminoisobutanoate <=> (S)-Methylmalonate semialdehyde. L-3-Aminoisobutanoate + 2-Oxoglutarate <=> (S)-Methylmalonate semialdehyde + L-Glutamate (R04188, EC 2.6.1.22). Catalysed by 4-aminobutyrate aminotransferase / (S)-3-amino-2-methylpropionate transaminase / 5-aminovalerate transaminase: gabT (BN1209_0552).
